Monobactam biosynthesis - Sphaerospermopsis kisseleviana
KEGG pathway skv00261
Organism: Sphaerospermopsis kisseleviana (Prokaryotes > Bacteria > Cyanobacteriota > Sphaerospermopsis)
Projected from a reference pathway through KEGG orthologs, so not all of it need apply to this organism.
Only part of this genome's gene assignments is listed here.
Class: Metabolism > Biosynthesis of other secondary metabolites

[Reactions]
  L-Aspartate => 4-Phospho-L-aspartate. ATP + L-Aspartate <=> ADP + 4-Phospho-L-aspartate (R00480, EC 2.7.2.4). Catalysed by aspartate kinase: NIES73_37070.
  Sulfate => Adenylyl sulfate. ATP + Sulfate <=> Diphosphate + Adenylyl sulfate (R00529, EC 2.7.7.4). Catalysed by sulfate adenylyltransferase: NIES73_32350.
  Pyruvate + L-Aspartate 4-semialdehyde => (2S,4S)-4-Hydroxy-2,3,4,5-tetrahydrodipicolinate. L-Aspartate 4-semialdehyde + Pyruvate <=> (2S,4S)-4-Hydroxy-2,3,4,5-tetrahydrodipicolinate + H2O (R10147, EC 4.3.3.7). Catalysed by 4-hydroxy-tetrahydrodipicolinate synthase: NIES73_28840.
  (2S,4S)-4-Hydroxy-2,3,4,5-tetrahydrodipicolinate => 2,3,4,5-Tetrahydrodipicolinate. 2,3,4,5-Tetrahydrodipicolinate + NAD+ + H2O <=> (2S,4S)-4-Hydroxy-2,3,4,5-tetrahydrodipicolinate + NADH + H+ (R04198, EC 1.17.1.8). Catalysed by 4-hydroxy-tetrahydrodipicolinate reductase: NIES73_17750.
  (2S,4S)-4-Hydroxy-2,3,4,5-tetrahydrodipicolinate => 2,3,4,5-Tetrahydrodipicolinate. 2,3,4,5-Tetrahydrodipicolinate + NADP+ + H2O <=> (2S,4S)-4-Hydroxy-2,3,4,5-tetrahydrodipicolinate + NADPH + H+ (R04199, EC 1.17.1.8). Catalysed by 4-hydroxy-tetrahydrodipicolinate reductase: NIES73_17750.
  (S)-4-Hydroxymandelate => 4-Hydroxyphenylglyoxylate. (S)-4-Hydroxymandelate + Oxygen <=> 4-Hydroxyphenylglyoxylate + Hydrogen peroxide (R06633, EC 1.1.3.46). Catalysed by 4-hydroxymandelate oxidase: NIES73_13830.

[Other genes on the map]
  NIES73_28830: aspartate-semialdehyde dehydrogenase [K00133; EC 1.2.1.11]
